AGORA2 Acinetobacter baumannii AB31: Fatty acid synthesis (part 2 of 2)
Organism: Acinetobacter baumannii AB31
131 reactions and 30 genes.

reaction | equation | compartment | EC | gene rule | PMID
3HAD10M12: 10-methyl-3-hydroxy-dodecanoyl-ACP hydro-lyase | 10-methyl-3-hydroxy-dodecanoyl-ACP => 10-methyl-trans-dodec-2-enoyl-ACP + H2O | cytosol | 4.2.1.59 | - | -
EAR10M12x: 10-methyl-trans-dodec-2-enoyl-ACPNAD+ oxidoreductase (A-specific) | 10-methyl-trans-dodec-2-enoyl-ACP + H+ + NADH => 10-methyl-dodecanoyl-ACP + NAD+ | cytosol | 1.3.1.9 | Acinetobacter_baumannii_AB31__.RAST.CDS.2940 | -
3OAS4M5: 4-methyl-pentanoyl-ACPmalonyl-[acyl-carrier-protein] C-acyltransferase (decarboxylating) | 4-methyl-pentanoyl-ACP + H+ + Malonyl-[acyl-carrier protein] => 6-methyl-3-oxo-heptanoyl-ACP + acyl carrier protein + CO2 | cytosol | 2.3.1.41 | unknown gene and Acinetobacter_baumannii_AB31__.RAST.CDS.1529 | -
3OAR6M7: 6-methyl-3-oxo-heptanoyl-ACPNADP+ oxidoreductase | 6-methyl-3-oxo-heptanoyl-ACP + H+ + NADPH <=> 6-methyl-3-hydroxy-heptanoyl-ACP + NADP+ | cytosol | 1.1.1.100 | Acinetobacter_baumannii_AB31__.RAST.CDS.1200 or Acinetobacter_baumannii_AB31__.RAST.CDS.1046 or Acinetobacter_baumannii_AB31__.RAST.CDS.794 or Acinetobacter_baumannii_AB31__.RAST.CDS.607 or Acinetobacter_baumannii_AB31__.RAST.CDS.1213 or Acinetobacter_baumannii_AB31__.RAST.CDS.829 | -
3OAS60: 3-oxoacyl-[acyl-carrier-protein] synthase (n-C6:0) | Butyryl-ACP (n-C4:0ACP) + H+ + Malonyl-[acyl-carrier protein] => 3-Oxohexanoyl-[acyl-carrier protein] + acyl carrier protein + CO2 | cytosol | 2.3.1.41 | (unknown gene and Acinetobacter_baumannii_AB31__.RAST.CDS.1529) or (Acinetobacter_baumannii_AB31__.RAST.CDS.2621 or Acinetobacter_baumannii_AB31__.RAST.CDS.1083) | -
3OAR60: 3-oxoacyl-[acyl-carrier-protein] reductase (n-C6:0) | 3-Oxohexanoyl-[acyl-carrier protein] + H+ + NADPH <=> (R)-3-Hydroxyhexanoyl-[acyl-carrier protein] + NADP+ | cytosol | 1.1.1.100 | Acinetobacter_baumannii_AB31__.RAST.CDS.829 or Acinetobacter_baumannii_AB31__.RAST.CDS.1213 or Acinetobacter_baumannii_AB31__.RAST.CDS.607 or Acinetobacter_baumannii_AB31__.RAST.CDS.1046 or Acinetobacter_baumannii_AB31__.RAST.CDS.1200 or Acinetobacter_baumannii_AB31__.RAST.CDS.794 | -
3HAD60: 3-hydroxyacyl-[acyl-carrier-protein] dehydratase (n-C6:0) | (R)-3-Hydroxyhexanoyl-[acyl-carrier protein] => H2O + trans-Hex-2-enoyl-[acyl-carrier protein] | cytosol | 4.2.1.59 | - | -
EAR60x: enoyl-[acyl-carrier-protein] reductase (NADH) (n-C6:0) | H+ + NADH + trans-Hex-2-enoyl-[acyl-carrier protein] => Hexanoyl-ACP (n-C6:0ACP) + NAD+ | cytosol | 1.3.1.9 | Acinetobacter_baumannii_AB31__.RAST.CDS.2940 | -
3OAS80: 3-oxoacyl-[acyl-carrier-protein] synthase (n-C8:0) | H+ + Hexanoyl-ACP (n-C6:0ACP) + Malonyl-[acyl-carrier protein] => 3-Oxooctanoyl-[acyl-carrier protein] + acyl carrier protein + CO2 | cytosol | 2.3.1.41 | (unknown gene and Acinetobacter_baumannii_AB31__.RAST.CDS.1529) or (Acinetobacter_baumannii_AB31__.RAST.CDS.1083 or Acinetobacter_baumannii_AB31__.RAST.CDS.2621) | -
3OAR80: 3-oxoacyl-[acyl-carrier-protein] reductase (n-C8:0) | 3-Oxooctanoyl-[acyl-carrier protein] + H+ + NADPH <=> (R)-3-Hydroxyoctanoyl-[acyl-carrier protein] + NADP+ | cytosol | 1.1.1.100 | Acinetobacter_baumannii_AB31__.RAST.CDS.1200 or Acinetobacter_baumannii_AB31__.RAST.CDS.1046 or Acinetobacter_baumannii_AB31__.RAST.CDS.794 or Acinetobacter_baumannii_AB31__.RAST.CDS.607 or Acinetobacter_baumannii_AB31__.RAST.CDS.829 or Acinetobacter_baumannii_AB31__.RAST.CDS.1213 | -
3HAD80: 3-hydroxyacyl-[acyl-carrier-protein] dehydratase (n-C8:0) | (R)-3-Hydroxyoctanoyl-[acyl-carrier protein] => H2O + trans-Oct-2-enoyl-[acyl-carrier protein] | cytosol | 4.2.1.59 | - | -
EAR80x: enoyl-[acyl-carrier-protein] reductase (NADH) (n-C8:0) | H+ + NADH + trans-Oct-2-enoyl-[acyl-carrier protein] => NAD+ + Octanoyl-ACP (n-C8:0ACP) | cytosol | 1.3.1.9 | Acinetobacter_baumannii_AB31__.RAST.CDS.2940 | -
3OAS6M7: 6-methyl-heptanoyl-ACPmalonyl-[acyl-carrier-protein] C-acyltransferase (decarboxylating) | 6-methyl-heptanoyl-ACP + H+ + Malonyl-[acyl-carrier protein] => 8-methyl-3-oxo-nonanoyl-ACP + acyl carrier protein + CO2 | cytosol | 2.3.1.41 | Acinetobacter_baumannii_AB31__.RAST.CDS.1529 and unknown gene | -
3OAR8M9: 8-methyl-3-oxo-nonanoyl-ACPNADP+ oxidoreductase | 8-methyl-3-oxo-nonanoyl-ACP + H+ + NADPH <=> 8-methyl-3-hydroxy-nonanoyl-ACP + NADP+ | cytosol | 1.1.1.100 | Acinetobacter_baumannii_AB31__.RAST.CDS.794 or Acinetobacter_baumannii_AB31__.RAST.CDS.1200 or Acinetobacter_baumannii_AB31__.RAST.CDS.1046 or Acinetobacter_baumannii_AB31__.RAST.CDS.607 or Acinetobacter_baumannii_AB31__.RAST.CDS.829 or Acinetobacter_baumannii_AB31__.RAST.CDS.1213 | -
3OAS8M9: 8-methyl-nonanoyl-ACPmalonyl-[acyl-carrier-protein] C-acyltransferase (decarboxylating) | 8-methyl-nonanoyl-ACP + H+ + Malonyl-[acyl-carrier protein] => 10-methyl-3-oxo-undecanoyl-ACP + acyl carrier protein + CO2 | cytosol | 2.3.1.41 | Acinetobacter_baumannii_AB31__.RAST.CDS.1529 and unknown gene | -
3OAR10M11: 10-methyl-3-oxo-undecanoyl-ACPNADP+ oxidoreductase | 10-methyl-3-oxo-undecanoyl-ACP + H+ + NADPH <=> 10-methyl-3-hydroxy-undecanoyl-ACP + NADP+ | cytosol | 1.1.1.100 | Acinetobacter_baumannii_AB31__.RAST.CDS.794 or Acinetobacter_baumannii_AB31__.RAST.CDS.1046 or Acinetobacter_baumannii_AB31__.RAST.CDS.1200 or Acinetobacter_baumannii_AB31__.RAST.CDS.829 or Acinetobacter_baumannii_AB31__.RAST.CDS.1213 or Acinetobacter_baumannii_AB31__.RAST.CDS.607 | -
KAS14: beta-ketoacyl-ACP synthase | Acetyl-ACP + H+ + Malonyl-[acyl-carrier protein] => acyl carrier protein + Acetoacetyl-ACP + CO2 | cytosol | 2.3.1.41 | (unknown gene and Acinetobacter_baumannii_AB31__.RAST.CDS.1529) or (Acinetobacter_baumannii_AB31__.RAST.CDS.1083 or Acinetobacter_baumannii_AB31__.RAST.CDS.2621) | -
3OAR40: 3-oxoacyl-[acyl-carrier-protein] reductase (n-C4:0) | Acetoacetyl-ACP + H+ + NADPH <=> (3R)-3-Hydroxyacyl-[acyl-carrier protein] + NADP+ | cytosol | 1.1.1.100 | Acinetobacter_baumannii_AB31__.RAST.CDS.794 or Acinetobacter_baumannii_AB31__.RAST.CDS.1046 or Acinetobacter_baumannii_AB31__.RAST.CDS.1200 or Acinetobacter_baumannii_AB31__.RAST.CDS.1213 or Acinetobacter_baumannii_AB31__.RAST.CDS.829 or Acinetobacter_baumannii_AB31__.RAST.CDS.607 | -
3HAD40: 3-hydroxyacyl-[acyl-carrier-protein] dehydratase (n-C4:0) | (3R)-3-Hydroxyacyl-[acyl-carrier protein] => But-2-enoyl-[acyl-carrier protein] + H2O | cytosol | 4.2.1.59 | - | -
EAR40x: enoyl-[acyl-carrier-protein] reductase (NADH) (n-C4:0) | But-2-enoyl-[acyl-carrier protein] + H+ + NADH => Butyryl-ACP (n-C4:0ACP) + NAD+ | cytosol | 1.3.1.9 | Acinetobacter_baumannii_AB31__.RAST.CDS.2940 | -
EAR12M13x: 12-methyl-trans-tridec-2-enoyl-ACPNAD+ oxidoreductase (A-specific) | 12-methyl-trans-tridec-2-enoyl-ACP + H+ + NADH => 12-methyl-tridecanoyl-ACP + NAD+ | cytosol | 1.3.1.9 | Acinetobacter_baumannii_AB31__.RAST.CDS.2940 | -
EAR14M15x: 14-methyl-trans-pentadec-2-enoyl-ACPNAD+ oxidoreductase (A-specific) | 14-methyl-trans-pentadec-2-enoyl-ACP + H+ + NADH => 14-methyl-pentadecanoyl-ACP + NAD+ | cytosol | 1.3.1.9 | Acinetobacter_baumannii_AB31__.RAST.CDS.2940 | -
EAR160x: enoyl-[acyl-carrier-protein] reductase (NADH) (n-C16:0) | H+ + NADH + trans-Hexadec-2-enoyl-[acyl-carrier protein] => NAD+ + Palmitoyl-ACP (n-C16:0ACP) | cytosol | 1.3.1.9 | Acinetobacter_baumannii_AB31__.RAST.CDS.2940 | -
EAR4M5x: 4-methyl-trans-pent-2-enoyl-ACPNAD+ oxidoreductase (A-specific) | 4-methyl-trans-pent-2-enoyl-ACP + H+ + NADH => 4-methyl-pentanoyl-ACP + NAD+ | cytosol | 1.3.1.9 | Acinetobacter_baumannii_AB31__.RAST.CDS.2940 | -
EAR6M7x: 6-methyl-trans-hept-2-enoyl-ACPNAD+ oxidoreductase (A-specific) | 6-methyl-trans-hept-2-enoyl-ACP + H+ + NADH => 6-methyl-heptanoyl-ACP + NAD+ | cytosol | 1.3.1.9 | Acinetobacter_baumannii_AB31__.RAST.CDS.2940 | -
EAR8M9x: 8-methyl-trans-non-2-enoyl-ACPNAD+ oxidoreductase (A-specific) | 8-methyl-trans-non-2-enoyl-ACP + H+ + NADH => 8-methyl-nonanoyl-ACP + NAD+ | cytosol | 1.3.1.9 | Acinetobacter_baumannii_AB31__.RAST.CDS.2940 | -
ECOAH12: 3-hydroxyacyl-CoA dehydratase (3-hydroxyisobutyryl-CoA) | 2-Methylprop-2-enoyl-CoA + H2O => (S)-3-Hydroxyisobutyryl-CoA | cytosol | 4.2.1.17 | Acinetobacter_baumannii_AB31__.RAST.CDS.1187 or Acinetobacter_baumannii_AB31__.RAST.CDS.2646 or Acinetobacter_baumannii_AB31__.RAST.CDS.2733 or Acinetobacter_baumannii_AB31__.RAST.CDS.119 or Acinetobacter_baumannii_AB31__.RAST.CDS.2977 or Acinetobacter_baumannii_AB31__.RAST.CDS.1738 | -
ECOAH9: 2-Methylprop-2-enoyl-CoA (2-Methylbut-2-enoyl-CoA) | 2-methylcrotonoyl-CoA(4-) + H2O <=> (2S,3S)-3-hydroxy-2-methylbutanoyl-CoA(4-) | cytosol | 4.2.1.17 | (Acinetobacter_baumannii_AB31__.RAST.CDS.1187 or Acinetobacter_baumannii_AB31__.RAST.CDS.2646 or Acinetobacter_baumannii_AB31__.RAST.CDS.2977 or Acinetobacter_baumannii_AB31__.RAST.CDS.2733 or Acinetobacter_baumannii_AB31__.RAST.CDS.119 or Acinetobacter_baumannii_AB31__.RAST.CDS.1738) or Acinetobacter_baumannii_AB31__.RAST.CDS.2336 | -
HACD9: 3-hydroxyacyl-CoA dehydrogenase (2-Methylacetoacetyl-CoA) | (2S,3S)-3-hydroxy-2-methylbutanoyl-CoA(4-) + NAD+ <=> 2-methylacetoacetyl-CoA(4-) + H+ + NADH | cytosol | 1.1.1.35 | (Acinetobacter_baumannii_AB31__.RAST.CDS.511 or Acinetobacter_baumannii_AB31__.RAST.CDS.1743 or Acinetobacter_baumannii_AB31__.RAST.CDS.2336 or Acinetobacter_baumannii_AB31__.RAST.CDS.1601 or Acinetobacter_baumannii_AB31__.RAST.CDS.2733) and Acinetobacter_baumannii_AB31__.RAST.CDS.2336 | -
FACOAL140i: Fatty-Acid- Coenzyme A Ligase (Tetradecanoate) | ATP + CoA + tetradecanoate (n-C14:0) => AMP + Diphosphate + Tetradecanoyl-CoA (n-C14:0CoA) | cytosol | 6.2.1.3 | Acinetobacter_baumannii_AB31__.RAST.CDS.834 or Acinetobacter_baumannii_AB31__.RAST.CDS.2822 or Acinetobacter_baumannii_AB31__.RAST.CDS.3046 or Acinetobacter_baumannii_AB31__.RAST.CDS.1763 | -
FACOAL160i: C160 Fatty Acid Activation | ATP + CoA + Hexadecanoate (n-C16:0) => AMP + Palmitoyl-CoA (n-C16:0CoA) + Diphosphate | cytosol | 6.2.1.3 | Acinetobacter_baumannii_AB31__.RAST.CDS.2822 or Acinetobacter_baumannii_AB31__.RAST.CDS.3046 or Acinetobacter_baumannii_AB31__.RAST.CDS.834 or Acinetobacter_baumannii_AB31__.RAST.CDS.1763 | -
FACOAL161: Fatty-Acid- Coenzyme A Ligase (Hexadecenoate) | ATP + CoA + Hexadecenoate (n-C16:1) <=> AMP + Hexadecenoyl-CoA (n-C16:1CoA) + Diphosphate | cytosol | - | Acinetobacter_baumannii_AB31__.RAST.CDS.1763 or Acinetobacter_baumannii_AB31__.RAST.CDS.834 or Acinetobacter_baumannii_AB31__.RAST.CDS.3046 or Acinetobacter_baumannii_AB31__.RAST.CDS.2822 | -
FACOAL180i: C180 Fatty Acid Activation | ATP + CoA + octadecanoate (n-C18:0) => AMP + Diphosphate + Stearoyl-CoA (n-C18:0CoA) | cytosol | 6.2.1.3 | Acinetobacter_baumannii_AB31__.RAST.CDS.834 or Acinetobacter_baumannii_AB31__.RAST.CDS.3046 or Acinetobacter_baumannii_AB31__.RAST.CDS.2822 or Acinetobacter_baumannii_AB31__.RAST.CDS.1763 | -
FACOAL181i: C181 Fatty Acid Activation | ATP + CoA + octadecenoate (n-C18:1) => AMP + Octadecenoyl-CoA (n-C18:1CoA) + Diphosphate | cytosol | 6.2.1.3 | Acinetobacter_baumannii_AB31__.RAST.CDS.1763 or Acinetobacter_baumannii_AB31__.RAST.CDS.2822 or Acinetobacter_baumannii_AB31__.RAST.CDS.3046 or Acinetobacter_baumannii_AB31__.RAST.CDS.834 | -
FACOALAI15: fatty-acid--CoA ligase (ANTEISO15) | ATP + CoA + Fatty acid (Anteiso-C15:0) <=> fa4coa,Anteiso-C15:0 CoA Anteisopentadecanoyl-CoA + AMP + Diphosphate | cytosol | 6.2.1.3 | Acinetobacter_baumannii_AB31__.RAST.CDS.3046 or Acinetobacter_baumannii_AB31__.RAST.CDS.2822 or Acinetobacter_baumannii_AB31__.RAST.CDS.834 or Acinetobacter_baumannii_AB31__.RAST.CDS.1763 | -
FACOALAI17: fatty-acid--CoA ligase (ANTEISO17) | ATP + CoA + Fatty acid (Anteiso-C17:0) <=> fa12coa,Anteiso-C17:0 CoA Anteisoheptadecanoyl-CoA + AMP + Diphosphate | cytosol | 6.2.1.3 | Acinetobacter_baumannii_AB31__.RAST.CDS.1763 or Acinetobacter_baumannii_AB31__.RAST.CDS.3046 or Acinetobacter_baumannii_AB31__.RAST.CDS.2822 or Acinetobacter_baumannii_AB31__.RAST.CDS.834 | -
FACOALI14: fatty-acid--CoA ligase (ISO14) | ATP + CoA + Fatty acid (Iso-C14:0) <=> AMP + fa1coa,Iso-C14:0 CoA Isotetradecanoyl-CoA + Diphosphate | cytosol | 6.2.1.3 | Acinetobacter_baumannii_AB31__.RAST.CDS.1763 or Acinetobacter_baumannii_AB31__.RAST.CDS.834 or Acinetobacter_baumannii_AB31__.RAST.CDS.3046 or Acinetobacter_baumannii_AB31__.RAST.CDS.2822 | -
FACOALI15: fatty-acid--CoA ligase (ISO15) | ATP + CoA + Fatty acid (Iso-C15:0) <=> AMP + fa3coa,Iso-C15:0 CoA Isopentadecanoyl-CoA + Diphosphate | cytosol | 6.2.1.3 | Acinetobacter_baumannii_AB31__.RAST.CDS.834 or Acinetobacter_baumannii_AB31__.RAST.CDS.3046 or Acinetobacter_baumannii_AB31__.RAST.CDS.2822 or Acinetobacter_baumannii_AB31__.RAST.CDS.1763 | -
FACOALI16: fatty-acid--CoA ligase (ISO16) | ATP + CoA + Fatty acid (iso-C16:0) <=> AMP + fa6coa,Iso-C16:0 CoA Isohexadecanoyl-CoA + Diphosphate | cytosol | 6.2.1.3 | Acinetobacter_baumannii_AB31__.RAST.CDS.1763 or Acinetobacter_baumannii_AB31__.RAST.CDS.2822 or Acinetobacter_baumannii_AB31__.RAST.CDS.3046 or Acinetobacter_baumannii_AB31__.RAST.CDS.834 | -
FACOALI17: fatty-acid--CoA ligase (ISO17) | ATP + CoA + Fatty acid (Iso-C17:0) <=> AMP + fa11coa, Iso-C17:0 CoA Isoheptadecanoyl-CoA + Diphosphate | cytosol | 6.2.1.3 | Acinetobacter_baumannii_AB31__.RAST.CDS.1763 or Acinetobacter_baumannii_AB31__.RAST.CDS.2822 or Acinetobacter_baumannii_AB31__.RAST.CDS.3046 or Acinetobacter_baumannii_AB31__.RAST.CDS.834 | -
HACD1: 3-hydroxyacyl-CoA dehydrogenase (acetoacetyl-CoA) | Acetoacetyl-CoA + H+ + NADH <=> (S)-3-hydroxybutanoyl-CoA(4-) + NAD+ | cytosol | 1.1.1.35 | Acinetobacter_baumannii_AB31__.RAST.CDS.2336 and (Acinetobacter_baumannii_AB31__.RAST.CDS.2336 or Acinetobacter_baumannii_AB31__.RAST.CDS.2733 or Acinetobacter_baumannii_AB31__.RAST.CDS.1601 or Acinetobacter_baumannii_AB31__.RAST.CDS.511 or Acinetobacter_baumannii_AB31__.RAST.CDS.1743) | -
ECOAH1: 3-hydroxyacyl-CoA dehydratase (3-hydroxybutanoyl-CoA) | (S)-3-hydroxybutanoyl-CoA(4-) <=> crotonoyl-CoA(4-) + H2O | cytosol | 4.2.1.17 | Acinetobacter_baumannii_AB31__.RAST.CDS.1738 or Acinetobacter_baumannii_AB31__.RAST.CDS.2977 or Acinetobacter_baumannii_AB31__.RAST.CDS.119 or Acinetobacter_baumannii_AB31__.RAST.CDS.2733 or Acinetobacter_baumannii_AB31__.RAST.CDS.2646 or Acinetobacter_baumannii_AB31__.RAST.CDS.1187 | -
HACD2: 3-hydroxyacyl-CoA dehydrogenase (3-oxohexanoyl-CoA) | 3-Oxohexanoyl-CoA + H+ + NADH <=> (S)-3-Hydroxyhexanoyl-CoA + NAD+ | cytosol | 1.1.1.35 | (Acinetobacter_baumannii_AB31__.RAST.CDS.1601 or Acinetobacter_baumannii_AB31__.RAST.CDS.2733 or Acinetobacter_baumannii_AB31__.RAST.CDS.2336 or Acinetobacter_baumannii_AB31__.RAST.CDS.1743 or Acinetobacter_baumannii_AB31__.RAST.CDS.511) and Acinetobacter_baumannii_AB31__.RAST.CDS.2336 | -
HACD3: 3-hydroxyacyl-CoA dehydrogenase (3-oxooctanoyl-CoA) | 3-Oxooctanoyl-CoA + H+ + NADH <=> (S)-3-Hydroxyoctanoyl-CoA + NAD+ | cytosol | 1.1.1.35 | (Acinetobacter_baumannii_AB31__.RAST.CDS.1743 or Acinetobacter_baumannii_AB31__.RAST.CDS.511 or Acinetobacter_baumannii_AB31__.RAST.CDS.1601 or Acinetobacter_baumannii_AB31__.RAST.CDS.2733 or Acinetobacter_baumannii_AB31__.RAST.CDS.2336) and Acinetobacter_baumannii_AB31__.RAST.CDS.2336 | -
ECOAH3: 3-hydroxyacyl-CoA dehydratase (3-hydroxyoctanoyl-CoA) | (S)-3-Hydroxyoctanoyl-CoA <=> H2O + trans-Oct-2-enoyl-CoA | cytosol | 4.2.1.17 | Acinetobacter_baumannii_AB31__.RAST.CDS.1738 or Acinetobacter_baumannii_AB31__.RAST.CDS.2733 or Acinetobacter_baumannii_AB31__.RAST.CDS.119 or Acinetobacter_baumannii_AB31__.RAST.CDS.2977 or Acinetobacter_baumannii_AB31__.RAST.CDS.2646 or Acinetobacter_baumannii_AB31__.RAST.CDS.1187 | -
ACOAD3rev: acyl-CoA dehydrogenase (octanoyl-CoA), reversed | H+ + NADH + trans-Oct-2-enoyl-CoA => NAD+ + Octanoyl-CoA (n-C8:0CoA) | cytosol | 1.3.8.7, 1.3.8.8 | Acinetobacter_baumannii_AB31__.RAST.CDS.780 or Acinetobacter_baumannii_AB31__.RAST.CDS.369 or Acinetobacter_baumannii_AB31__.RAST.CDS.2653 or Acinetobacter_baumannii_AB31__.RAST.CDS.2471 or Acinetobacter_baumannii_AB31__.RAST.CDS.313 or Acinetobacter_baumannii_AB31__.RAST.CDS.3145 | -
HACD4: 3-hydroxyacyl-CoA dehydrogenase (3-oxodecanoyl-CoA) | 3-Oxodecanoyl-CoA + H+ + NADH <=> (S)-3-Hydroxydecanoyl-CoA + NAD+ | cytosol | 1.1.1.35 | (Acinetobacter_baumannii_AB31__.RAST.CDS.2733 or Acinetobacter_baumannii_AB31__.RAST.CDS.1601 or Acinetobacter_baumannii_AB31__.RAST.CDS.2336 or Acinetobacter_baumannii_AB31__.RAST.CDS.1743 or Acinetobacter_baumannii_AB31__.RAST.CDS.511) and Acinetobacter_baumannii_AB31__.RAST.CDS.2336 | -
ECOAH4: 3-hydroxyacyl-CoA dehydratase (3-hydroxydecanoyl-CoA) | (S)-3-Hydroxydecanoyl-CoA <=> trans-Dec-2-enoyl-CoA + H2O | cytosol | 4.2.1.17 | Acinetobacter_baumannii_AB31__.RAST.CDS.1187 or Acinetobacter_baumannii_AB31__.RAST.CDS.2646 or Acinetobacter_baumannii_AB31__.RAST.CDS.2977 or Acinetobacter_baumannii_AB31__.RAST.CDS.2733 or Acinetobacter_baumannii_AB31__.RAST.CDS.119 or Acinetobacter_baumannii_AB31__.RAST.CDS.1738 | -
ACOAD4rev: acyl-CoA dehydrogenase (decanoyl-CoA), reversed | trans-Dec-2-enoyl-CoA + H+ + NADH => Decanoyl-CoA (n-C10:0CoA) + NAD+ | cytosol | 1.3.8.7, 1.3.8.8 | Acinetobacter_baumannii_AB31__.RAST.CDS.3145 or Acinetobacter_baumannii_AB31__.RAST.CDS.313 or Acinetobacter_baumannii_AB31__.RAST.CDS.2471 or Acinetobacter_baumannii_AB31__.RAST.CDS.369 or Acinetobacter_baumannii_AB31__.RAST.CDS.2653 or Acinetobacter_baumannii_AB31__.RAST.CDS.780 | -
HACD5: 3-hydroxyacyl-CoA dehydrogenase (3-oxododecanoyl-CoA) | 3-Oxododecanoyl-CoA + H+ + NADH <=> (S)-3-Hydroxydodecanoyl-CoA + NAD+ | cytosol | 1.1.1.35 | (Acinetobacter_baumannii_AB31__.RAST.CDS.511 or Acinetobacter_baumannii_AB31__.RAST.CDS.1743 or Acinetobacter_baumannii_AB31__.RAST.CDS.2336 or Acinetobacter_baumannii_AB31__.RAST.CDS.1601 or Acinetobacter_baumannii_AB31__.RAST.CDS.2733) and Acinetobacter_baumannii_AB31__.RAST.CDS.2336 | -
ECOAH5: 3-hydroxyacyl-CoA dehydratase (3-hydroxydodecanoyl-CoA) | (S)-3-Hydroxydodecanoyl-CoA <=> trans-Dodec-2-enoyl-CoA + H2O | cytosol | 4.2.1.17 | Acinetobacter_baumannii_AB31__.RAST.CDS.2977 or Acinetobacter_baumannii_AB31__.RAST.CDS.119 or Acinetobacter_baumannii_AB31__.RAST.CDS.2733 or Acinetobacter_baumannii_AB31__.RAST.CDS.1738 or Acinetobacter_baumannii_AB31__.RAST.CDS.1187 or Acinetobacter_baumannii_AB31__.RAST.CDS.2646 | -
ACOAD5rev: acyl-CoA dehydrogenase (dodecanoyl-CoA), reversed | trans-Dodec-2-enoyl-CoA + H+ + NADH => Dodecanoyl-CoA (n-C12:0CoA) + NAD+ | cytosol | 1.3.8.7, 1.3.8.8 | Acinetobacter_baumannii_AB31__.RAST.CDS.780 or Acinetobacter_baumannii_AB31__.RAST.CDS.369 or Acinetobacter_baumannii_AB31__.RAST.CDS.2653 or Acinetobacter_baumannii_AB31__.RAST.CDS.313 or Acinetobacter_baumannii_AB31__.RAST.CDS.3145 or Acinetobacter_baumannii_AB31__.RAST.CDS.2471 | -
HACD6: 3-hydroxyacyl-CoA dehydrogenase (3-oxotetradecanoyl-CoA) | 3-Oxotetradecanoyl-CoA + H+ + NADH <=> (S)-3-Hydroxytetradecanoyl-CoA + NAD+ | cytosol | 1.1.1.35 | (Acinetobacter_baumannii_AB31__.RAST.CDS.2336 or Acinetobacter_baumannii_AB31__.RAST.CDS.2733 or Acinetobacter_baumannii_AB31__.RAST.CDS.1601 or Acinetobacter_baumannii_AB31__.RAST.CDS.511 or Acinetobacter_baumannii_AB31__.RAST.CDS.1743) and Acinetobacter_baumannii_AB31__.RAST.CDS.2336 | -
ECOAH6: 3-hydroxyacyl-CoA dehydratase (3-hydroxytetradecanoyl-CoA) | (S)-3-Hydroxytetradecanoyl-CoA <=> H2O + trans-Tetradec-2-enoyl-CoA | cytosol | 4.2.1.17 | Acinetobacter_baumannii_AB31__.RAST.CDS.119 or Acinetobacter_baumannii_AB31__.RAST.CDS.2733 or Acinetobacter_baumannii_AB31__.RAST.CDS.2977 or Acinetobacter_baumannii_AB31__.RAST.CDS.1738 or Acinetobacter_baumannii_AB31__.RAST.CDS.1187 or Acinetobacter_baumannii_AB31__.RAST.CDS.2646 | -
ACOAD6rev: acyl-CoA dehydrogenase (tetradecanoyl-CoA), reversed | H+ + NADH + trans-Tetradec-2-enoyl-CoA => NAD+ + Tetradecanoyl-CoA (n-C14:0CoA) | cytosol | 1.3.8.7, 1.3.8.8 | Acinetobacter_baumannii_AB31__.RAST.CDS.2471 or Acinetobacter_baumannii_AB31__.RAST.CDS.313 or Acinetobacter_baumannii_AB31__.RAST.CDS.3145 or Acinetobacter_baumannii_AB31__.RAST.CDS.780 or Acinetobacter_baumannii_AB31__.RAST.CDS.2653 or Acinetobacter_baumannii_AB31__.RAST.CDS.369 | -
HACD7: 3-hydroxyacyl-CoA dehydrogenase (3-oxohexadecanoyl-CoA) | 3-oxopalmitoyl-CoA(4-) + H+ + NADH <=> (S)-3-Hydroxyhexadecanoyl-CoA + NAD+ | cytosol | 1.1.1.35 | (Acinetobacter_baumannii_AB31__.RAST.CDS.511 or Acinetobacter_baumannii_AB31__.RAST.CDS.1743 or Acinetobacter_baumannii_AB31__.RAST.CDS.2336 or Acinetobacter_baumannii_AB31__.RAST.CDS.2733 or Acinetobacter_baumannii_AB31__.RAST.CDS.1601) and Acinetobacter_baumannii_AB31__.RAST.CDS.2336 | -
ECOAH7: 3-hydroxyacyl-CoA dehydratase (3-hydroxyhexadecanoyl-CoA) | (S)-3-Hydroxyhexadecanoyl-CoA <=> H2O + trans-Hexadec-2-enoyl-CoA | cytosol | 4.2.1.17 | Acinetobacter_baumannii_AB31__.RAST.CDS.119 or Acinetobacter_baumannii_AB31__.RAST.CDS.2733 or Acinetobacter_baumannii_AB31__.RAST.CDS.2977 or Acinetobacter_baumannii_AB31__.RAST.CDS.1738 or Acinetobacter_baumannii_AB31__.RAST.CDS.1187 or Acinetobacter_baumannii_AB31__.RAST.CDS.2646 | -
ACOAD7i: acyl-CoA dehydrogenase (hexadecanoyl-CoA), irreversible | H+ + trans-Hexadec-2-enoyl-CoA + NADH => NAD+ + Palmitoyl-CoA (n-C16:0CoA) | cytosol | 1.3.8.7, 1.3.8.8 | Acinetobacter_baumannii_AB31__.RAST.CDS.313 or Acinetobacter_baumannii_AB31__.RAST.CDS.3145 or Acinetobacter_baumannii_AB31__.RAST.CDS.2471 or Acinetobacter_baumannii_AB31__.RAST.CDS.780 or Acinetobacter_baumannii_AB31__.RAST.CDS.369 or Acinetobacter_baumannii_AB31__.RAST.CDS.2653 | -
HADPCOADH3: 3-hydroxyadipyl-CoA dehydrogenase (NADH) | (3S)-3-Hydroxyadipyl-CoA + NAD+ => H+ + NADH + 3-Oxoadipyl-CoA | cytosol | 1.1.1.35 | Acinetobacter_baumannii_AB31__.RAST.CDS.2336 and (Acinetobacter_baumannii_AB31__.RAST.CDS.1743 or Acinetobacter_baumannii_AB31__.RAST.CDS.511 or Acinetobacter_baumannii_AB31__.RAST.CDS.1601 or Acinetobacter_baumannii_AB31__.RAST.CDS.2733 or Acinetobacter_baumannii_AB31__.RAST.CDS.2336) | -